L-threonine biosynthesis in Cereibacter changlensis JA139

Class: Amino-acid biosynthesis. Proteins placed by automatic annotation (unreviewed entries).

Sub-pathway: L-threonine from L-aspartate
Step 1 of 5: aspartate kinase (EC 2.7.2.4). Genes: C5F48_09855 (A0A2T4JVF0)
  L-aspartate + ATP = 4-phospho-L-aspartate + ADP [RHEA:23776]
Step 2 of 5: aspartate-semialdehyde dehydrogenase (EC 1.2.1.11). Genes: asd (C5F48_05205, A0A2T4JY80)
  L-aspartate 4-semialdehyde + phosphate + NADP(+) = 4-phospho-L-aspartate + NADPH + H(+) [RHEA:24284]
Step 5 of 5: threonine synthase (EC 4.2.3.1). Genes: C5F48_09910 (A0A2T4JVV9)
  O-phospho-L-homoserine + H2O = L-threonine + phosphate [RHEA:10840]

Not placed at a step:
Other members. Genes: C5F48_16585 (A0A2T4JRQ4)
